Lipid metabolism > lipid degradation > phospholipase activities > phospholipase A2 activities > phospholipase A2 (pPLA2-II)
Setaria italica, MapMan bin assignment (PLAZA 5.0)

Identifier: 5.7.2.2.3
Parent bin: Lipid metabolism > lipid degradation > phospholipase activities > phospholipase A2 activities

Genes assigned to this bin (15):
Seita.8G194900, Seita.8G192700, Seita.6G184000, Seita.8G192400, Seita.8G192800, Seita.6G183800, Seita.8G192300, Seita.2G233900, Seita.5G415000, Seita.8G150300, Seita.2G392800, Seita.3G340200, Seita.6G183900, Seita.9G376800, Seita.6G184100
